Organism: Cucumis sativus
Source: MapMan bin assignment (MapMan store resource 536)

Genes assigned to this bin (1):
- csav3_3g017180

MapMan bin: RNA biosynthesis > RNA polymerase III-dependent transcription > TFIIIe transcription factor complex > component NRPC13/RPC82
Identifier: 15.4.5.1
Parent bin: RNA biosynthesis > RNA polymerase III-dependent transcription > TFIIIe transcription factor complex
